AGORA2 Corynebacteriumruchotii ATCC 14266: Fructose and mannose metabolism
Organism: Corynebacteriumruchotii ATCC 14266
5 reactions and 4 genes.
Reactions are grouped by the subsystem they have in other AGORA2 strains.

1. D-Fructose 1-Phosphate D-Glyceraldehyde-3-Phosphate-Lyase, EC 4.1.2.13
   D-Fructose 1-phosphate ⇌ Dihydroxyacetone phosphate + D-Glyceraldehyde  (cytoplasm)
   Genes: HMPREF0299_RS04190

2. Hexokinase (D-Mannose:ATP), EC 2.7.1.1, 2.7.1.7
   ATP + D-Mannose → ADP + H+ + D-Mannose 6-phosphate  (cytoplasm)

3. Mannose-6-Phosphate Isomerase, EC 5.3.1.8
   D-Mannose 6-phosphate ⇌ D-Fructose 6-phosphate  (cytoplasm)
   Genes: HMPREF0299_RS02520

4. Phosphomannomutase, EC 5.4.2.8
   D-Mannose 1-phosphate ⇌ D-Mannose 6-phosphate  (cytoplasm)
   Genes: HMPREF0299_RS02510

5. Hexokinase (D-Fructose:ATP), EC 2.7.1.1, 2.7.1.4
   ATP + D-Fructose → ADP + D-Fructose 6-phosphate + H+  (cytoplasm)
   Genes: HMPREF0299_RS04445